# Bacillus sp. Pc3

Carbohydrate-active enzymes of this genome, by CAZy family (locus or protein name [GenBank protein]).
Taxonomy ID: 1446792
Lineage: cellular organisms; Bacteria; Bacillati; Bacillota; Bacilli; Caryophanales; Bacillaceae; Bacillus; unclassified Bacillus (in: firmicutes)
Glycoside Hydrolases (GH) in 41 proteins; GlycosylTransferases (GT) in 41 proteins; Polysaccharide Lyases (PL) in 3 proteins; Carbohydrate Esterases (CE) in 8 proteins; Auxiliary Activitys (AA) in 1 proteins; Carbohydrate-Binding Modules (CBM) in 20 proteins

GH1 (5): SB24_03725 [AJC24346.1]; SB24_08010 [AJC25123.1]; SB24_10570 [AJC25570.1]; SB24_10795 [AJC25613.1]; SB24_19010 [AJC27139.1]
GH3 (1): SB24_08710 [AJC25251.1]
GH4 (3): SB24_05735 [AJC24704.1]; SB24_10865 [AJC25627.1]; SB24_15095 [AJC26398.1]
GH5+CBM3 (1): SB24_00605 [AJC23751.1]
GH11 (1): SB24_11805 [AJC25802.1]
GH13 (3): SB24_05915 [AJC24739.1]; SB24_08255 [AJC25170.1]; SB24_14565 [AJC26324.1]
GH13+CBM26 (1): SB24_08165 [AJC25153.1]
GH16 (1): SB24_10655 [AJC25585.1]
GH18 (1): SB24_02920 [AJC24189.1]
GH23 (2): SB24_04080 [AJC24412.1]; SB24_19250 [AJC27186.1]
GH26 (1): SB24_10780 [AJC25610.1]
GH30 (2): SB24_00585 [AJC23747.1]; SB24_19015 [AJC27140.1]
GH32 (3): SB24_09950 [AJC25456.1]; SB24_11095 [AJC25667.1]; SB24_12830 [AJC25995.1]
GH43 (2): SB24_10555 [AJC25567.1]; SB24_15735 [AJC26519.1]
GH43+CBM6 (1): SB24_00580 [AJC23746.1]
GH43+CBM91 (1): SB24_00995 [AJC23824.1]
GH46 (1): SB24_13865 [AJC26193.1]
GH51 (2): SB24_15780 [AJC26526.1]; SB24_15885 [AJC26546.1]
GH53 (1): SB24_03755 [AJC24352.1]
GH68 (1): SB24_09955 [AJC25457.1]
GH73 (3): SB24_00355 [AJC23702.1]; SB24_12245 [AJC25883.1]; SB24_14650 [AJC26339.1]
GH126 (1): SB24_07570 [AJC25037.1]
GH171 (1): SB24_08715 [AJC25252.1]
GT1 (3): SB24_06810 [AJC24901.1]; SB24_19105 [AJC27158.1]; SB24_03660 [AJC27216.1]
GT2 (15): SB24_12220 [AJC27279.1]; SB24_03205 [AJC24244.1]; SB24_03335 [AJC24270.1]; SB24_05570 [AJC24672.1]; SB24_06075 [AJC24769.1]; SB24_06110 [AJC24776.1]; SB24_07555 [AJC25034.1]; SB24_11140 [AJC25672.1]; SB24_12265 [AJC25887.1]; SB24_12345 [AJC25903.1]; SB24_12925 [AJC26012.1]; SB24_12940 [AJC26015.1]; SB24_12950 [AJC26017.1]; SB24_11110 [AJC27274.1]; SB24_18895 [AJC27118.1]
GT4 (7): SB24_10010 [AJC25465.1]; SB24_10025 [AJC25468.1]; SB24_12325 [AJC25899.1]; SB24_12350 [AJC25904.1]; SB24_12920 [AJC26011.1]; SB24_12930 [AJC26013.1]; SB24_18410 [AJC27028.1]
GT8 (1): SB24_10910 [AJC25635.1]
GT26 (1): SB24_12255 [AJC25885.1]
GT28 (2): SB24_02165 [AJC24048.1]; SB24_18670 [AJC27076.1]
GT51 (4): SB24_04705 [AJC24529.1]; SB24_11380 [AJC25719.1]; SB24_18475 [AJC27041.1]; SB24_14440 [AJC27297.1]
GT119 (4): SB24_11060 [AJC25660.1]; SB24_02170 [AJC24049.1]; SB24_11855 [AJC25812.1]; SB24_02345 [AJC24082.1]
GT122 (1): SB24_12935 [AJC26014.1]
GTnc (3): SB24_06105 [AJC24775.1]; SB24_06115 [AJC24777.1]; SB24_11170 [AJC25678.1]
PL1 (2): SB24_06025 [AJC24760.1]; SB24_10585 [AJC25573.1]
PL9 (1): SB24_12500 [AJC25933.1]
CE4 (5): SB24_01435 [AJC23906.1]; SB24_04940 [AJC24574.1]; SB24_05810 [AJC24719.1]; SB24_08830 [AJC25262.1]; SB24_16730 [AJC26705.1]
CE7 (1): SB24_08095 [AJC25139.1]
CE9 (1): SB24_12630 [AJC25957.1]
CE14 (1): SB24_18405 [AJC27027.1]
AA10 (1): SB24_00910 [AJC23810.1]
CBM50 (10): SB24_03375 [AJC24278.1]; SB24_16110 [AJC26586.1]; SB24_02925 [AJC24190.1]; SB24_02930 [AJC24191.1]; SB24_03440 [AJC24291.1]; SB24_03570 [AJC24317.1]; SB24_03850 [AJC24370.1]; SB24_16250 [AJC26613.1]; SB24_18145 [AJC26976.1]; SB24_02785 [AJC24165.1]
CBM50+CBM50 (2): SB24_05040 [AJC24592.1]; SB24_19220 [AJC27181.1]
CBM50+CBM50+CBM50+CBM50 (1): SB24_19110 [AJC27159.1]
CBM50+CBM50+CBM50+CBM50+CBM50 (1): SB24_05065 [AJC24597.1]
CBM50+CBM50+GH18 (2): SB24_03150 [AJC24233.1]; SB24_09630 [AJC25399.1]